L-lysine biosynthesis via DAP pathway in Neolewinella aquimaris

Class: Amino-acid biosynthesis. Proteins placed by automatic annotation (unreviewed entries).

Sub-pathway: (S)-tetrahydrodipicolinate from L-aspartate
Step 1 of 4: aspartate kinase (EC 2.7.2.4). Genes: GGR28_000297 (A0A840E9I3)
  L-aspartate + ATP = 4-phospho-L-aspartate + ADP [RHEA:23776]
Step 1 of 4: aspartate kinase (EC 2.7.2.4); homoserine dehydrogenase (EC 1.1.1.3). Genes: GGR28_001393 (A0A840ECU0)
  L-aspartate + ATP = 4-phospho-L-aspartate + ADP [RHEA:23776]
  L-homoserine + NAD(+) = L-aspartate 4-semialdehyde + NADH + H(+) [RHEA:15757]
  L-homoserine + NADP(+) = L-aspartate 4-semialdehyde + NADPH + H(+) [RHEA:15761]
Step 2 of 4: aspartate-semialdehyde dehydrogenase (EC 1.2.1.11). Genes: asd (GGR28_000993, A0A840DZP7)
  L-aspartate 4-semialdehyde + phosphate + NADP(+) = 4-phospho-L-aspartate + NADPH + H(+) [RHEA:24284]
Step 3 of 4: 4-hydroxy-tetrahydrodipicolinate synthase (EC 4.3.3.7). Genes: dapA (GGR28_002577, A0A840E4E9)
  L-aspartate 4-semialdehyde + pyruvate = (2S,4S)-4-hydroxy-2,3,4,5-tetrahydrodipicolinate + H2O + H(+) [RHEA:34171]
Step 4 of 4: 4-hydroxy-tetrahydrodipicolinate reductase (EC 1.17.1.8). Genes: dapB (GGR28_000106, A0A840E1A5)
  (S)-2,3,4,5-tetrahydrodipicolinate + NADP(+) + H2O = (2S,4S)-4-hydroxy-2,3,4,5-tetrahydrodipicolinate + NADPH + H(+) [RHEA:35331]
  (S)-2,3,4,5-tetrahydrodipicolinate + NAD(+) + H2O = (2S,4S)-4-hydroxy-2,3,4,5-tetrahydrodipicolinate + NADH + H(+) [RHEA:35323]

Sub-pathway: DL-2,6-diaminopimelate from LL-2,6-diaminopimelate
Step 1 of 1: diaminopimelate epimerase (EC 5.1.1.7). Genes: dapF (GGR28_000351, A0A840DXU0)
  (2S,6S)-2,6-diaminopimelate = meso-2,6-diaminopimelate [RHEA:15393]

Sub-pathway: L-lysine from DL-2,6-diaminopimelate
Step 1 of 1: diaminopimelate decarboxylase (EC 4.1.1.20). Genes: lysA (GGR28_000388, A0A840E3X7)
  meso-2,6-diaminopimelate + H(+) = L-lysine + CO2 [RHEA:15101]
